Gluconeogenesis in Conidiobolus coronatus NRRL 28638

Class: Carbohydrate biosynthesis. Proteins placed by automatic annotation (unreviewed entries).

Member: triose-phosphate isomerase (EC 5.3.1.1). Genes: CONCODRAFT_77386 (A0A137PE96)
  D-glyceraldehyde 3-phosphate = dihydroxyacetone phosphate [RHEA:18585]
Member: phosphoenolpyruvate carboxykinase (ATP) (EC 4.1.1.49). Genes: CONCODRAFT_8212 (A0A137P374)
  oxaloacetate + ATP = phosphoenolpyruvate + ADP + CO2 [RHEA:18617]
Member: pyruvate carboxylase (EC 6.4.1.1). Genes: CONCODRAFT_81471 (A0A137PAX4)
  hydrogencarbonate + pyruvate + ATP = oxaloacetate + ADP + phosphate + H(+) [RHEA:20844]
